Solute transport > carrier-mediated transport > BART superfamily
Daucus carota, MapMan bin assignment (PLAZA 5.0)

Identifier: 24.2.5
Parent bin: Solute transport > carrier-mediated transport
Child terms with annotated genes: Solute transport > carrier-mediated transport > BART superfamily > BASS family (6); Solute transport > carrier-mediated transport > BART superfamily > AEC family (26)

Solute transport > carrier-mediated transport > BART superfamily > BASS family (6):
DCAR_006341, DCAR_006674, DCAR_006793, DCAR_012694, DCAR_017587, DCAR_020847

Solute transport > carrier-mediated transport > BART superfamily > AEC family (26):
DCAR_007294 DCAR_011161 DCAR_011873 DCAR_013647 DCAR_013948 DCAR_014305 DCAR_014502 DCAR_014679 DCAR_016884 DCAR_017618 DCAR_017619 DCAR_017997 DCAR_023018 DCAR_023448 DCAR_023449 DCAR_023450 DCAR_023603 DCAR_023959 DCAR_024397 DCAR_024398 DCAR_026777 DCAR_028391 DCAR_029411 DCAR_029412 DCAR_029415
DCAR_029416
